Organism: Asanoa ishikariensis. Proteins placed by automatic annotation (unreviewed entries).

Sub-pathway: D-xylulose 5-phosphate from L-arabinose (bacterial route)
Step 1 of 3: L-arabinose isomerase (EC 5.3.1.4). Genes: araA (SAMN05421684_0536, A0A1H3L4J4), araA (SAMN05421684_5537, A0A1H3TE01)
  beta-L-arabinopyranose = L-ribulose [RHEA:14821]
Step 2 of 3: ribulokinase (EC 2.7.1.16). Genes: araB (SAMN05421684_0535, A0A1H3L6B2)
  D-ribulose + ATP = D-ribulose 5-phosphate + ADP + H(+) [RHEA:17601]
  L-ribulose + ATP = L-ribulose 5-phosphate + ADP + H(+) [RHEA:22072]
Step 2 of 3: ribulokinase (EC 2.7.1.16). Genes: araB (SAMN05421684_5539, A0A1H3TDD9)
  L-ribulose + ATP = L-ribulose 5-phosphate + ADP + H(+) [RHEA:22072]
  D-ribulose + ATP = D-ribulose 5-phosphate + ADP + H(+) [RHEA:17601]

Pathway: L-arabinose degradation via L-ribulose (carbohydrate degradation) in Asanoa ishikariensis.
